Cell cycle organisation > DNA replication > preinitiation > origin recognition complex
Zostera marina, MapMan bin assignment (PLAZA 5.0)

Identifier: 13.2.1.1
Parent bin: Cell cycle organisation > DNA replication > preinitiation
Child terms with annotated genes: Cell cycle organisation > DNA replication > preinitiation > origin recognition complex > component ORC1 (1); Cell cycle organisation > DNA replication > preinitiation > origin recognition complex > component ORC2 (1); Cell cycle organisation > DNA replication > preinitiation > origin recognition complex > component ORC3 (1); Cell cycle organisation > DNA replication > preinitiation > origin recognition complex > component ORC4 (1); Cell cycle organisation > DNA replication > preinitiation > origin recognition complex > component ORC5 (1); Cell cycle organisation > DNA replication > preinitiation > origin recognition complex > component ORC6 (1)

Cell cycle organisation > DNA replication > preinitiation > origin recognition complex > component ORC1 (1):
- Zosma04g08950

Cell cycle organisation > DNA replication > preinitiation > origin recognition complex > component ORC2 (1):
Zosma04g24010

Cell cycle organisation > DNA replication > preinitiation > origin recognition complex > component ORC3 (1):
- Zosma06g02100

Cell cycle organisation > DNA replication > preinitiation > origin recognition complex > component ORC4 (1):
Zosma01g00800

Cell cycle organisation > DNA replication > preinitiation > origin recognition complex > component ORC5 (1):
Zosma06g22260

Cell cycle organisation > DNA replication > preinitiation > origin recognition complex > component ORC6 (1):
Zosma01g04910
